Sulfate assimilation in Monodon monoceros

Class: Sulfur metabolism. Proteins placed by automatic annotation (unreviewed entries).

Member: adenylyl-sulfate kinase (EC 2.7.1.25); sulfate adenylyltransferase (EC 2.7.7.4). Genes: PAPSS1 (A0A8C6F6D2)
  adenosine 5'-phosphosulfate + ATP = 3'-phosphoadenylyl sulfate + ADP + H(+) [RHEA:24152]
  sulfate + ATP + H(+) = adenosine 5'-phosphosulfate + diphosphate [RHEA:18133]
Other members. Genes: PAPSS2 (A0A8C6BRW0)
